Organism: Pseudoduganella ginsengisoli. Proteins placed by automatic annotation (unreviewed entries).

Member: molybdopterin synthase (EC 2.8.1.12). Genes: moaE (GM668_09805, A0A6L6PYX7)
  2 [molybdopterin-synthase sulfur-carrier protein]-C-terminal-Gly-aminoethanethioate + cyclic pyranopterin phosphate + H2O = molybdopterin + 2 [molybdopterin-synthase sulfur-carrier protein]-C-terminal Gly-Gly + 2 H(+) [RHEA:26333]
Member: molybdopterin adenylyltransferase (EC 2.7.7.75). Genes: GM668_03010 (A0A6L6PUZ6)
  molybdopterin + ATP + H(+) = adenylyl-molybdopterin + diphosphate [RHEA:31331]
Member: molybdopterin molybdotransferase (EC 2.10.1.1). Genes: GM668_19575 (A0A6L6Q578)
  adenylyl-molybdopterin + molybdate = Mo-molybdopterin + AMP + H(+) [RHEA:35047]
Member: molybdopterin molybdotransferase (EC 2.10.1.1); molybdenum cofactor guanylyltransferase (EC 2.7.7.77). Genes: mobA (GM668_00365, A0A6L6PV53)
  adenylyl-molybdopterin + molybdate = Mo-molybdopterin + AMP + H(+) [RHEA:35047]
  Mo-molybdopterin + GTP + H(+) = Mo-molybdopterin guanine dinucleotide + diphosphate [RHEA:34243]
Member: GTP 3',8-cyclase (EC 4.1.99.22). Genes: moaA (GM668_00360, A0A6L6PTG5)
  GTP + AH2 + S-adenosyl-L-methionine = (8S)-3',8-cyclo-7,8-dihydroguanosine 5'-triphosphate + 5'-deoxyadenosine + L-methionine + A + H(+) [RHEA:49576]
Member: cyclic pyranopterin monophosphate synthase (EC 4.6.1.17). Genes: moaC (GM668_03520, A0A6L6PWU4)
  (8S)-3',8-cyclo-7,8-dihydroguanosine 5'-triphosphate = cyclic pyranopterin phosphate + diphosphate [RHEA:49580]
Other members. Genes: moaD (GM668_19570, A0A6L6Q4P8)

Pathway: molybdopterin biosynthesis (cofactor biosynthesis) in Pseudoduganella ginsengisoli.
